Organism: Allium sativum
Source: MapMan bin assignment (PLAZA 5.0)

AMP deaminase activities (4):
Asa7G03069, Asa7G05729, Asa6G04054, Asa2G01171

IMP dehydrogenase (2):
Asa0G04496, Asa5G04860

Synthetase (1):
Asa7G07499

MapMan bin: Nucleotide metabolism > purines > GMP biosynthesis
Identifier: 6.1.2
Parent bin: Nucleotide metabolism > purines
Child terms with annotated genes: Nucleotide metabolism > purines > GMP biosynthesis > AMP deaminase activities (4); Nucleotide metabolism > purines > GMP biosynthesis > IMP dehydrogenase (IMPDH) (2); Nucleotide metabolism > purines > GMP biosynthesis > GMP synthetase (GMPS) (1)
